Pathway: Methane metabolism - Pseudomonas salmasensis
KEGG pathway psam00680
Organism: Pseudomonas salmasensis (Prokaryotes > Bacteria > other Gammaproteobacteria > Pseudomonas)
The steps and any description are KEGG's general ones. This genome's genes are matched to them by orthology.
Only part of this genome's gene assignments is listed here.
Class: Metabolism > Energy metabolism

Methane is metabolized principally by methanotrophs and methanogens in the global carbon cycle. Methanotrophs consume methane as the only source of carbon, while methanogens produce methane as a metabolic byproduct. Methylotrophs, which are microorganisms that can obtain energy for growth by oxidizing one-carbon compounds, such as methanol and methane, are situated between methanotrophs and methanogens. Methanogens can obtain energy for growth by converting a limited number of substrates to methane under anaerobic conditions. Three types of methanogenic pathways are known: CO2 to methane, methanol to methane, and acetate to methane. Methanogens use 2-mercaptoethanesulfonate (CoM; coenzyme M) as the terminal methyl carrier in methanogenesis and have four enzymes for CoM biosynthesis. Coenzyme B-Coenzyme M heterodisulfide reductase (Hdr), requiring for the final reaction steps of methanogenic pathway, is divided into two types: cytoplasmic HdrABC in most methanogens and membrane-bound HdrED in Methanosarcina species. In methanotrophs and methyltrophs methane is oxidized to form formaldehyde, which is at the diverging point for further oxidation to CO2 for energy source and assimilation for biosynthesis. There are three pathways that convert formaldehyde to C2 or C3 compounds: serine pathway, ribulose monophosphate pathway, and xylulose monophosphate pathway. The first two pathways are found in prokaryotes and the third is found in yeast. As a special case of methylotrophs, various amines can be used as carbon sources in trimethylamine metabolism.

Serine biosynthesis, glycerate-3P => serine (module M00020, complete in this genome)
1. 3-Phospho-D-glycerate => 3-Phosphonooxypyruvate. 3-Phospho-D-glycerate + NAD+ <=> 3-Phosphonooxypyruvate + NADH + H+ (R01513, EC 1.1.1.95). Catalysed by D-3-phosphoglycerate dehydrogenase / 2-oxoglutarate reductase: serA (HU731_014500).
2. 3-Phosphonooxypyruvate => O-Phospho-L-serine. O-Phospho-L-serine + 2-Oxoglutarate <=> 3-Phosphonooxypyruvate + L-Glutamate (R04173, EC 2.6.1.52). Catalysed by phosphoserine aminotransferase: HU731_014255, serC (HU731_024175).
3. O-Phospho-L-serine => L-Serine. O-Phospho-L-serine + H2O <=> L-Serine + Orthophosphate (R00582, EC 3.1.3.3). Catalysed by phosphoserine phosphatase: serB (HU731_018540); phosphoserine / homoserine phosphotransferase: thrH (HU731_008275).

Formaldehyde assimilation, serine pathway (module M00346, partly present)
1. Glycine => L-Serine. 5,10-Methylenetetrahydrofolate + Glycine + H2O <=> Tetrahydrofolate + L-Serine (R00945, EC 2.1.2.1). Catalysed by glycine hydroxymethyltransferase: HU731_009635, HU731_011730, HU731_013375.
2. L-Serine => Hydroxypyruvate. Reaction R00588.
3. Hydroxypyruvate => D-Glycerate. D-Glycerate + NAD+ <=> Hydroxypyruvate + NADH + H+ (R01388, EC 1.1.1.29). Catalysed by glycerate dehydrogenase: HU731_020675.
4. D-Glycerate => 2-Phospho-D-glycerate. D-Glycerate + ATP <=> 2-Phospho-D-glycerate + ADP (R08572, EC 2.7.1.165). Catalysed by glycerate 2-kinase: HU731_024850.
5. 2-Phospho-D-glycerate <=> Phosphoenolpyruvate. 2-Phospho-D-glycerate <=> Phosphoenolpyruvate + H2O (R00658, EC 4.2.1.11). Catalysed by enolase 1/2/3: eno (HU731_022420).
6. Phosphoenolpyruvate => Oxaloacetate. Orthophosphate + Oxaloacetate <=> H2O + Phosphoenolpyruvate + CO2 (R00345, EC 4.1.1.31). Catalysed by phosphoenolpyruvate carboxylase: ppc (HU731_022175).
7. Oxaloacetate => (S)-Malate. Reaction R00342.
8. (S)-Malate => L-Malyl-CoA. Reaction R01256.
9. L-Malyl-CoA => Glyoxylate. Reaction R00473.
10. Glyoxylate => Glycine. Reaction R00588.

Formaldehyde assimilation, xylulose monophosphate pathway (module M00344, partly present)
1. Formaldehyde => Glycerone. Reaction R01440.
2. Glycerone => Glycerone phosphate. Reaction R01011.
3. Glycerone phosphate <=> D-Fructose 1,6-bisphosphate. D-Fructose 1,6-bisphosphate <=> Glycerone phosphate + D-Glyceraldehyde 3-phosphate (R01068, EC 4.1.2.13). Catalysed by fructose-bisphosphate aldolase, class II: fba (HU731_013615).
4. D-Fructose 1,6-bisphosphate => D-Fructose 6-phosphate. D-Fructose 1,6-bisphosphate + H2O <=> D-Fructose 6-phosphate + Orthophosphate (R00762, EC 3.1.3.11). Catalysed by fructose-1,6-bisphosphatase I: HU731_017820.

Further reactions
Acetyl phosphate <=> Acetyl-CoA. Acetyl-CoA + Orthophosphate <=> CoA + Acetyl phosphate (R00230, EC 2.3.1.8). Catalysed by phosphate acetyltransferase: pta (HU731_019865).
Acetate <=> Acetyl-CoA. ATP + Acetate + CoA <=> AMP + Diphosphate + Acetyl-CoA (R00235, EC 6.2.1.1). Catalysed by acetyl-CoA synthetase: HU731_001365, HU731_001515, acs (HU731_009005), acs (HU731_011405).
L-Serine => 5,10-Methylenetetrahydromethanopterin. L-Serine + 5,6,7,8-Tetrahydromethanopterin <=> 5,10-Methylenetetrahydromethanopterin + Glycine + H2O (R09099, EC 2.1.2.1). Catalysed by glycine hydroxymethyltransferase: HU731_009635, HU731_011730, HU731_013375.
2-Phospho-D-glycerate <=> 3-Phospho-D-glycerate (R01518, EC 5.4.2.12). Catalysed by 2,3-bisphosphoglycerate-independent phosphoglycerate mutase: gpmI (HU731_017750).
Pyruvate => Phosphoenolpyruvate. ATP + Pyruvate + H2O <=> AMP + Phosphoenolpyruvate + Orthophosphate (R00199, EC 2.7.9.2). Catalysed by pyruvate, water dikinase: ppsA (HU731_008175).
Formaldehyde => Formate. Formaldehyde + NAD+ + H2O <=> Formate + NADH + H+ (R00604, EC 1.2.1.46). Catalysed by glutathione-independent formaldehyde dehydrogenase: fdhA (HU731_013345).
S-(Hydroxymethyl)glutathione => S-Formylglutathione. S-(Hydroxymethyl)glutathione + NAD+ <=> S-Formylglutathione + NADH + H+ (R06983, EC 1.1.1.284). Catalysed by S-(hydroxymethyl)glutathione dehydrogenase / alcohol dehydrogenase: HU731_022440.
S-Formylglutathione => Formate. S-Formylglutathione + H2O <=> Formate + Glutathione (R00527, EC 3.1.2.12). Catalysed by S-formylglutathione hydrolase: fghA (HU731_022445).

Modules complete in this genome
Serine biosynthesis, glycerate-3P => serine (M00020)
